Pathway: ATP-dependent chromatin remodeling - Schizosaccharomyces pombe (fission yeast)
KEGG pathway spo03082
Organism: Schizosaccharomyces pombe (fission yeast) (Eukaryotes > Fungi > Ascomycetes > Schizosaccharomycetes)
The steps and any description are KEGG's general ones. This genome's genes are matched to them by orthology.
Class: Genetic Information Processing > Chromosome

[Genes]
- dpb4 (2540966): DNA polymerase epsilon subunit Dpb4 [K02326; EC 2.7.7.7]
- mis16 (2539214): kinetochore protein Mis16 [K10752]
- prw1 (2541804): Clr6 histone deacetylase complex subunit Prw1 [K10752]
- pcf3 (2541656): CAF assembly factor complex subunit B Pcf3 [K10752]
- clr6 (2540368): class 1 histone deacetylase Clr6 [K06067; EC 3.5.1.98]
- snf5 (2541801): SWI/SNF complex subunit Snf5 [K11648]
- ssr1 (2542400): SWI/SNF and RSC complex subunit Ssr1 [K11649]
- ssr2 (2541851): SWI/SNF and RSC complex subunit Ssr2 [K11649]
- ssr3 (2541438): SWI/SNF and RSC complex subunit Ssr3 [K11650]
- ino80 (3361566): SNF2 family helicase Ino80 [K11665; EC 5.6.2.-]
- ies6 (2541949): Ino80 complex subunit Ies6 [K11667]
- uch2 (2540956): ubiquitin hydrolase Uch2 [K05610; EC 3.4.19.12]
- rvb1 (2543227): AAA family ATPase Rvb1 [K04499; EC 5.6.2.4]
- rvb2 (2541077): AAA family ATPase Rvb2 [K11338; EC 5.6.2.3]
- arp5 (2541031): actin-like protein Arp5 [K11672]
- arp8 (2543563): actin-like protein Arp8 [K11673]
- ies2 (2543226): Ino80 complex subunit Ies2 [K11676]
- tfg3 (2541729): transcription factor TFIIF complex subunit Tfg3 [K03140]
- alp5 (2541318): actin-like protein Arp4 [K11400]
- arp42 (2541496): SWI/SNF and RSC complex subunit Arp42 [K11400]
- swr1 (3361561): SNF2 family helicase Swr1 [K11661; EC 5.6.2.-]
- swc4 (2542412): Swr1 complex subunit Swc4 [K11324]
- yaf9 (2542278): YEATS family histone acetyltransferase subunit Yaf9 [K11341]
- swc2 (2541337): Swr1 complex complex subunit Swc2 [K11664]
- hta1 (2539499): histone H2A alpha [K11251]
- hta2 (2542226): histone H2A beta [K11251]
- pht1 (2539668): histone H2A.Z-like protein Pht1 [K11251]
- arp6 (2539564): actin-like protein Arp6 [K11662]
- vps71 (2540512): Swr1 complex subunit Vps71 [K11663]
- tra1 (2541265): SAGA complex phosphatidylinositol pseudokinase Tra1 [K08874]
- tra2 (2541659): phosphatidylinositol kinase-like protein Tra2 [K08874]
- alp13 (2541858): MRG family Clr6 histone deacetylase complex subunit Alp13 [K11339]
- epl1 (2539428): NuA4 histone acetyltransferase complex Epl1 [K11322]
- eaf6 (2542157): putative NuA4 histone acetyltransferase complex subunit Eaf6 [K11344]
- mst1 (2543506): KAT5 family histone acetyltransferase Mst1 [K11304; EC 2.3.1.48]
